Ethanolamine degradation in Rhodococcus wratislaviensis NBRC 100605

Class: Amine and polyamine degradation. Proteins placed by automatic annotation (unreviewed entries).

Member: ethanolamine ammonia-lyase (EC 4.3.1.7). Genes: eutC (RW1_096_01310, X0QJ96), eutB (RW1_096_01300, X0RIK9)
  ethanolamine = acetaldehyde + NH4(+) [RHEA:15313]
